Urea degradation in Paenibacillus pini JCM 16418

Class: Nitrogen metabolism. Proteins placed by automatic annotation (unreviewed entries).

Sub-pathway: CO(2) and NH(3) from urea (urease route)
Step 1 of 1: urease (EC 3.5.1.5). Genes: ureC (JCM16418_3420, W7YED1), ureC (JCM16418_4104, W7YG86), ureA (JCM16418_4106, W7YNC1), ureA (JCM16418_3418, W7YNU1), ureB (JCM16418_4105, W7YZ60), ureB (JCM16418_3419, W7Z4J1)
  urea + 2 H2O + H(+) = hydrogencarbonate + 2 NH4(+) [RHEA:20557]
